Organism: Oryza sativa ssp. indica
Source: MapMan bin assignment (PLAZA 5.0)

Transcription factor (2):
OsR498G0511031400.01, OsR498G0102249300.01

Protein (5):
OsR498G0102179900.01, OsR498G0305830700.01, OsR498G0510767800.01, OsR498G0511089600.01, OsR498G0714992800.01

MapMan bin: External stimuli response > pathogen > defense mechanisms > WRKY33-dependent plant immunity
Identifier: 26.9.3.3
Parent bin: External stimuli response > pathogen > defense mechanisms
Child terms with annotated genes: External stimuli response > pathogen > defense mechanisms > WRKY33-dependent plant immunity > transcription factor (WRKY33) (2); External stimuli response > pathogen > defense mechanisms > WRKY33-dependent plant immunity > WRKY33-activating protein (SIB) (5)
